Pathway: Sphingolipid metabolism - Sinorhizobium alkalisoli
KEGG pathway eak00600
Organism: Sinorhizobium alkalisoli (Prokaryotes > Bacteria > Alphaproteobacteria > Sinorhizobium)
The steps and any description are KEGG's general ones. This genome's genes are matched to them by orthology.
Class: Metabolism > Lipid metabolism

## Reactions
3-Dehydrosphinganine => Sphinganine. Sphinganine + NADP+ <=> 3-Dehydrosphinganine + NADPH + H+ (R02978, EC 1.1.1.102). Catalysed by 3-dehydrosphinganine reductase: EKH55_0184.
Digalactosylceramide => Galactosylceramide. Digalactosylceramide + H2O <=> Galactosylceramide + D-Galactose (R04019, EC 3.2.1.22). Catalysed by alpha-galactosidase: EKH55_3976, EKH55_3981.
Lactosylceramide => Glucosylceramide. Lactosylceramide + H2O <=> Glucosylceramide + D-Galactose (R03355, EC 3.2.1.23). Catalysed by beta-galactosidase: EKH55_4269.
Gangliotriaosylceramide-II3 sulfate => Lactosylceramide sulfate. Gangliotriaosylceramide-II3 sulfate + H2O <=> Lactosylceramide sulfate + N-Acetyl-D-galactosamine (R12963, EC 3.2.1.52). Catalysed by hexosaminidase: EKH55_5262.
Globoside => alpha-D-Galactosyl-(1->4)-beta-D-galactosyl-(1->4)-beta-D-glucosyl-(1<->1)-ceramide. alpha-D-Galactosyl-(1->4)-beta-D-galactosyl-(1->4)-beta-D-glucosyl-(1<->1)-ceramide + N-Acetyl-D-galactosamine <=> Globoside + H2O (R04184, EC 3.2.1.52). Catalysed by hexosaminidase: EKH55_5262.
alpha-D-Galactosyl-(1->4)-beta-D-galactosyl-(1->4)-beta-D-glucosyl-(1<->1)-ceramide => Lactosylceramide. alpha-D-Galactosyl-(1->4)-beta-D-galactosyl-(1->4)-beta-D-glucosyl-(1<->1)-ceramide + H2O <=> D-Galactose + Lactosylceramide (R03618, EC 3.2.1.22). Catalysed by alpha-galactosidase: EKH55_3976, EKH55_3981.
N-Acetyl-D-galactosaminyl-(N-acetylneuraminyl)-D-galactosyl-D-glucosylceramide => GM3. N-Acetyl-D-galactosaminyl-(N-acetylneuraminyl)-D-galactosyl-D-glucosylceramide + H2O <=> GM3 + N-Acetyl-D-galactosamine (R04586, EC 3.2.1.52). Catalysed by hexosaminidase: EKH55_5262.
GA2 => Lactosylceramide. GA2 + H2O <=> Lactosylceramide + N-Acetyl-D-galactosamine (R03492, EC 3.2.1.52). Catalysed by hexosaminidase: EKH55_5262.
